Aromatic amino acid biosynthesis in Gilliamella apicola wkB1

Genome GCF_000599985.1 (Gammaproteobacteria); 17 of 23 orthologous groups present.

- AroG1, 3-deoxy-D-arabino-heptulosonate 7-phosphate (DAHP) synthase (COG0722; EC 2.5.1.54): GAPWK_RS01245 (WP_025314485.1, 361 aa)
  D-erythrose 4-phosphate + phosphoenolpyruvate + H2O = 7-phospho-2-dehydro-3-deoxy-D-arabino-heptonate + phosphate
- AroB, 3-dehydroquinate synthetase (COG0337; EC 4.2.3.4): GAPWK_RS01275 (WP_025314491.1, 359 aa)
  7-phospho-2-dehydro-3-deoxy-D-arabino-heptonate = 3-dehydroquinate + phosphate
- AroD, 3-dehydroquinate dehydratase (COG0710; EC 4.2.1.10): GAPWK_RS06235 (WP_025315398.1, 254 aa), GAPWK_RS12650 (WP_025316588.1, 254 aa)
  3-dehydroquinate = 3-dehydroshikimate + H2O
- AroE, Shikimate 5-dehydrogenase (COG0169; EC 1.1.1.25): GAPWK_RS01495 (WP_025314528.1, 276 aa), GAPWK_RS05055 (WP_025315184.1, 276 aa), GAPWK_RS06230 (WP_025315397.1, 290 aa), GAPWK_RS12645 (WP_025316587.1, 290 aa)
  shikimate + NADP(+) = 3-dehydroshikimate + NADPH + H(+)
- AroK, Shikimate kinase (COG0703; EC 2.7.1.71): GAPWK_RS01505 (WP_025314530.1, 170 aa), GAPWK_RS06210 (WP_025315393.1, 171 aa), GAPWK_RS10590 (WP_025316200.1, 173 aa)
  shikimate + ATP = 3-phosphoshikimate + ADP + H(+)
- AroA, 5-enolpyruvylshikimate-3-phosphate synthase (COG0128; EC 2.5.1.19): GAPWK_RS04655 (WP_025315110.1, 426 aa)
  3-phosphoshikimate + phosphoenolpyruvate = 5-O-(1-carboxyvinyl)-3-phosphoshikimate + phosphate
- AroC, Chorismate synthase (COG0082; EC 4.2.3.5): GAPWK_RS10210 (WP_025316128.1, 357 aa)
  5-O-(1-carboxyvinyl)-3-phosphoshikimate = chorismate + phosphate
- PheA, Chorismate mutase (COG1605; EC 5.4.99.5): GAPWK_RS00515 (WP_025314349.1, 373 aa), GAPWK_RS10345 (WP_025316154.1, 383 aa), GAPWK_RS11885 (WP_025316446.1, 104 aa)
  chorismate = prephenate
- PheA2, Prephenate dehydratase (COG0077; EC 4.2.1.51): GAPWK_RS10345 (WP_025316154.1, 383 aa)
  prephenate + H(+) = 3-phenylpyruvate + CO2 + H2O
- TyrA, Prephenate dehydrogenase (COG0287; EC 1.3.1.12): GAPWK_RS00515 (WP_025314349.1, 373 aa)
  prephenate + NAD(+) = 3-(4-hydroxyphenyl)pyruvate + CO2 + NADH
- TrpE, Anthranilate/para-aminobenzoate synthases component I (COG0147): GAPWK_RS02750 (WP_158413566.1, 579 aa), GAPWK_RS09800 (WP_025316058.1, 520 aa)
- PabA, Anthranilate/para-aminobenzoate synthase component II (glutamine amidotransferase) (COG0512): GAPWK_RS02755 (WP_025314765.1, 189 aa), GAPWK_RS09795 (WP_025316057.1, 544 aa)
- TrpD, Anthranilate phosphoribosyltransferase glycosyltransferase domain (COG0547; EC 2.4.2.18): GAPWK_RS09795 (WP_025316057.1, 544 aa)
  N-(5-phospho-beta-D-ribosyl)anthranilate + diphosphate = 5-phospho-alpha-D-ribose 1-diphosphate + anthranilate
- TrpF, Phosphoribosylanthranilate isomerase (COG0135; EC 5.3.1.24): GAPWK_RS09790 (WP_038518366.1, 449 aa)
  N-(5-phospho-beta-D-ribosyl)anthranilate = 1-(2-carboxyphenylamino)-1-deoxy-D-ribulose 5-phosphate
- TrpC, Indole-3-glycerol phosphate synthase (COG0134; EC 4.1.1.48): GAPWK_RS09790 (WP_038518366.1, 449 aa)
  1-(2-carboxyphenylamino)-1-deoxy-D-ribulose 5-phosphate + H(+) = (1S,2R)-1-C-(indol-3-yl)glycerol 3-phosphate + CO2 + H2O
- TrpA, Tryptophan synthase alpha chain (COG0159; EC 4.2.1.20): GAPWK_RS09780 (WP_025316055.1, 268 aa)
  (1S,2R)-1-C-(indol-3-yl)glycerol 3-phosphate + L-serine = D-glyceraldehyde 3-phosphate + L-tryptophan + H2O
- TrpB, Tryptophan synthase beta chain (COG0133; EC 4.2.1.20): GAPWK_RS09785 (WP_025316056.1, 397 aa)
  (1S,2R)-1-C-(indol-3-yl)glycerol 3-phosphate + L-serine = D-glyceraldehyde 3-phosphate + L-tryptophan + H2O
Not found in this genome: AroGA (COG2876), AroG2 (COG3200), AroQ (COG0757), AroK2 (COG1685), AroH (COG4401), TrpB2 (COG1350)
